cell wall > precursor synthesis > sugar kinases > glucuronic acid kinase
Chlamydomonas reinhardtii, MapMan bin assignment (MapMan 3, JGI v5.5)

Identifier: 10.1.30.3
Parent bin: cell wall > precursor synthesis > sugar kinases

Genes assigned to this bin (1):
- CHLRE_02g107600v5 (uncharacterized protein)
